A KEGG organism pathway
Organism: Paraflavitalea soli (Prokaryotes > Bacteria > Bacteroidota > Paraflavitalea)
The steps and any description are KEGG's general ones. This genome's genes are matched to them by orthology.

[Reaction sequence 1]
1) D-Glucose 1-phosphate => dTDP-glucose. dTTP + D-Glucose 1-phosphate <=> Diphosphate + dTDP-glucose (R02328, EC 2.7.7.24). Catalysed by glucose-1-phosphate thymidylyltransferase: D3H65_28755, rfbA (D3H65_26270).
2) dTDP-glucose => dTDP-4-oxo-6-deoxy-D-glucose. dTDP-glucose <=> dTDP-4-oxo-6-deoxy-D-glucose + H2O (R06513, EC 4.2.1.46). Catalysed by dTDP-glucose 4,6-dehydratase: rfbB (D3H65_16385), D3H65_16395.
3) dTDP-4-oxo-6-deoxy-D-glucose <=> dTDP-4-dehydro-beta-L-rhamnose (R06514, EC 5.1.3.13). Catalysed by dTDP-4-dehydrorhamnose 3,5-epimerase: rfbC (D3H65_16380).
4) dTDP-4-dehydro-beta-L-rhamnose => dTDP-L-rhamnose. dTDP-L-rhamnose + NADP+ <=> dTDP-4-dehydro-beta-L-rhamnose + NADPH + H+ (R02777, EC 1.1.1.133). Catalysed by dTDP-4-dehydrorhamnose reductase: rfbD (D3H65_16375), D3H65_02910.

[Further reactions]
* D-Glucose 1-phosphate <=> D-Glucose 6-phosphate (R08639, EC 5.4.2.2). Catalysed by phosphoglucomutase: D3H65_13015.
* D-Glucose 6-phosphate <=> 1D-myo-Inositol 3-phosphate (R07324, EC 5.5.1.4). Catalysed by myo-inositol-1-phosphate synthase: D3H65_09890.
* 1D-myo-Inositol 3-phosphate => myo-Inositol. 1D-myo-Inositol 3-phosphate + H2O <=> myo-Inositol + Orthophosphate (R01187, EC 3.1.3.25). Catalysed by myo-inositol-1(or 4)-monophosphatase: D3H65_23085.
* D-Glucose => D-Glucose 6-phosphate. ATP + D-Glucose <=> ADP + D-Glucose 6-phosphate (R00299, EC 2.7.1.2). Catalysed by glucokinase: glk (D3H65_03865); glucokinase: D3H65_11010.

The pathway described above: Streptomycin biosynthesis - Paraflavitalea soli
KEGG pathway pseg00521
Class: Metabolism > Biosynthesis of other secondary metabolites

[Modules complete in this genome]
* dTDP-L-Rha biosynthesis, Glc-1P => dTDP-L-Rha (M00793)
